N(7)-methylguanine-tRNA biosynthesis in Rhodomicrobium vannielii ATCC 17100

Class: tRNA modification. Proteins placed by automatic annotation (unreviewed entries).

Member: tRNA (guanine(46)-N(7))-methyltransferase (EC 2.1.1.33). Genes: trmB (Rvan_2859, E3I8T7)
  guanosine(46) in tRNA + S-adenosyl-L-methionine = N(7)-methylguanosine(46) in tRNA + S-adenosyl-L-homocysteine [RHEA:42708]
